# Arginine biosynthesis - Spirosoma linguale
KEGG pathway sli00220
Organism: Spirosoma linguale (Prokaryotes > Bacteria > Bacteroidota > Spirosoma)
Derived from the reference map by orthology, which does not show that the pathway is active here.
Class: Metabolism > Amino acid metabolism

Arginine biosynthesis, glutamate => acetylcitrulline => arginine (module M00845, partly present)
Step 1: L-Glutamate => N-Acetyl-L-glutamate. Reaction R00259. No gene is listed for this step.
Step 2: N-Acetyl-L-glutamate => N-Acetyl-L-glutamate 5-phosphate. ATP + N-Acetyl-L-glutamate <=> ADP + N-Acetyl-L-glutamate 5-phosphate (R02649, EC 2.7.2.8). Catalysed by acetylglutamate kinase: Slin_1157.
Step 3: N-Acetyl-L-glutamate 5-phosphate => N-Acetyl-L-glutamate 5-semialdehyde. N-Acetyl-L-glutamate 5-semialdehyde + Orthophosphate + NADP+ <=> N-Acetyl-L-glutamate 5-phosphate + NADPH + H+ (R03443, EC 1.2.1.38). Catalysed by N-acetyl-gamma-glutamyl-phosphate reductase: Slin_0409.
Step 4: N-Acetyl-L-glutamate 5-semialdehyde => N-Acetylornithine. N-Acetylornithine + 2-Oxoglutarate <=> N-Acetyl-L-glutamate 5-semialdehyde + L-Glutamate (R02283, EC 2.6.1.11). Catalysed by acetylornithine/N-succinyldiaminopimelate aminotransferase: Slin_1153.
Step 5: N-Acetylornithine + Carbamoyl phosphate => N-Acetyl-L-citrulline. Reaction R07245. No gene is listed for this step.
Step 6: N-Acetyl-L-citrulline => L-Citrulline. N-Acetyl-L-citrulline + H2O <=> Acetate + L-Citrulline (R09107, EC 3.5.1.16). Catalysed by acetylornithine deacetylase: Slin_0306.
Step 7: L-Citrulline + L-Aspartate => N-(L-Arginino)succinate. ATP + L-Citrulline + L-Aspartate <=> AMP + Diphosphate + N-(L-Arginino)succinate (R01954, EC 6.3.4.5). Catalysed by argininosuccinate synthase: Slin_0407.
Step 8: N-(L-Arginino)succinate => L-Arginine + Fumarate. N-(L-Arginino)succinate <=> Fumarate + L-Arginine (R01086, EC 4.3.2.1). Catalysed by argininosuccinate lyase: Slin_0375.

Ornithine-ammonia cycle (module M00978, partly present)
Step 1: Ammonia => L-Glutamine. ATP + L-Glutamate + Ammonia <=> ADP + Orthophosphate + L-Glutamine (R00253, EC 6.3.1.2). Catalysed by glutamine synthetase: Slin_2431, Slin_2432, Slin_5139.
Step 2: L-Glutamine => Carbamoyl phosphate. 2 ATP + L-Glutamine + HCO3- + H2O <=> 2 ADP + Orthophosphate + L-Glutamate + Carbamoyl phosphate (R00575, EC 6.3.5.5). Catalysed by carbamoyl-phosphate synthase large subunit: Slin_6239; carbamoyl-phosphate synthase small subunit: Slin_5758.
Step 3: Carbamoyl phosphate => L-Citrulline. Reaction R01398. No gene is listed for this step.
Step 4: L-Citrulline => N-(L-Arginino)succinate. Reaction R01954 (Slin_0407), as in step 7 of module M00845.
Step 5: N-(L-Arginino)succinate => L-Arginine. Reaction R01086 (Slin_0375), as in step 8 of module M00845.
Step 6: L-Arginine => CO2 + Ammonia. Reaction R13308. No gene is listed for this step.

Further reactions
N-Acetylornithine => L-Ornithine. N-Acetylornithine + H2O <=> Acetate + L-Ornithine (R00669, EC 3.5.1.16). Catalysed by acetylornithine deacetylase: Slin_0306.
L-Glutamate <=> Ammonia. L-Glutamate + NAD+ + H2O <=> 2-Oxoglutarate + Ammonia + NADH + H+ (R00243, EC 1.4.1.3). Catalysed by glutamate dehydrogenase (NAD(P)+): Slin_5648.
L-Glutamate <=> Ammonia. L-Glutamate + NADP+ + H2O <=> 2-Oxoglutarate + Ammonia + NADPH + H+ (R00248, EC 1.4.1.3). Catalysed by glutamate dehydrogenase (NAD(P)+): Slin_5648.
L-Arginine <=> L-Citrulline. L-Arginine + H2O <=> L-Citrulline + Ammonia (R00552, EC 3.5.3.6). Catalysed by arginine deiminase: Slin_0192.
L-Glutamine => Ammonia. L-Glutamine + H2O <=> L-Glutamate + Ammonia (R00256, EC 3.5.1.2, 6.3.5.5). Catalysed by carbamoyl-phosphate synthase large subunit: Slin_6239; carbamoyl-phosphate synthase small subunit: Slin_5758; phosphoribosylformylglycinamidine synthase subunit PurQ / glutaminase: Slin_6348.
2-Oxoglutarate => L-Glutamate. L-Alanine + 2-Oxoglutarate <=> Pyruvate + L-Glutamate (R00258, EC 2.6.1.2). Catalysed by alanine-synthesizing transaminase: Slin_1914.
2-Oxoglutarate => L-Glutamate. L-Aspartate + 2-Oxoglutarate <=> Oxaloacetate + L-Glutamate (R00355, EC 2.6.1.1). Catalysed by aspartate aminotransferase: Slin_4403.

Compounds on the reference map, across all species
CO2; Ammonia; L-Glutamate; 2-Oxoglutarate; L-Aspartate; L-Arginine; L-Glutamine; L-Ornithine; Urea; Fumarate; Carbamoyl phosphate; HCO3-; L-Citrulline; N-Acetylornithine; N-Acetyl-L-glutamate; Urea-1-carboxylate; N-Acetyl-L-glutamate 5-semialdehyde; N-(L-Arginino)succinate; N-Acetyl-L-glutamate 5-phosphate; N-Acetyl-L-citrulline; LysW-L-glutamate; LysW-L-glutamyl 5-phosphate; LysW-L-glutamate 5-semialdehyde; LysW-L-ornithine

Related pathways
Citrate cycle (TCA cycle); Pyrimidine metabolism; Alanine, aspartate and glutamate metabolism; Arginine and proline metabolism; D-Amino acid metabolism; Nitrogen metabolism
